Glutathione biosynthesis in Atopostipes suicloacalis DSM 15692

Class: Sulfur metabolism. Proteins placed by automatic annotation (unreviewed entries).

Sub-pathway: glutathione from L-cysteine and L-glutamate
Step 1 of 2: glutamate--cysteine ligase (EC 6.3.2.2). Genes: SAMN02745249_00366 (A0A1M4T4P7)
  L-cysteine + L-glutamate + ATP = gamma-L-glutamyl-L-cysteine + ADP + phosphate + H(+) [RHEA:13285]
Step 1 of 2: glutamate--cysteine ligase (EC 6.3.2.2); glutathione synthase (EC 6.3.2.3). Genes: gshAB (SAMN02745249_00363, A0A1M4T4H3)
  L-cysteine + L-glutamate + ATP = gamma-L-glutamyl-L-cysteine + ADP + phosphate + H(+) [RHEA:13285]
  gamma-L-glutamyl-L-cysteine + glycine + ATP = glutathione + ADP + phosphate + H(+) [RHEA:13557]
